Sulfur metabolism in unclassified Oribacterium (metagenomic species pangenome msp_0995)
Subsystem of Gut microbiome atlas model msp_0995, a genome-scale metabolic model of unclassified Oribacterium (metagenomic species pangenome msp_0995). It holds 4 reactions.
The model file names no subsystems; reactions are grouped by the subsystem or pathway that their identifiers have in BiGG, VMH, KEGG or MetaCyc, so a group may be only a fragment of its pathway.

reaction | equation | compartment | EC | gene rule | PMID
rxn00360: 3'-Phospho-5'-adenylyl sulfate 3'(2')-phosphohydrolase | H2O + 3-phosphoadenylylsulfate -> Phosphate + H+ + APS | cytosol | 3.1.3.7 | - | -
rxn00565: Sulfur:oxygen oxidoreductase | H2O + O2 + S -> H+ + Sulfite | cytosol | 1.13.11.18 | - | -
rxn00383: Sulfite:oxygen oxidoreductase | H2O + O2 + Sulfite -> H2O2 + Sulfate + H+ | cytosol | 1.8.3.1 | - | -
rxn05239: adenosine 3',5'-bisphosphate,sulfite:oxidized-thioredoxin oxidoreductase | 3-phosphoadenylylsulfate + trdrd -> Adenosine 3-5-bisphosphate + Sulfite + trdox | cytosol | 1.8.4.8 | - | -